Receptor: K4BSE8
Organism: Solanum lycopersicum

Ligands in cell-cell communication lists:
1. K4B8D7: listed by PlantPhoneDB; from orthologs
2. K4BE13: listed by PlantPhoneDB; from orthologs